Organism: Mus musculus
Source: Rat Genome Database disease ontology annotations
Evidence codes: ISO sequence orthology

Genes annotated directly (1):
- Nkx3-2 (NK3 homeobox 2): ISO from CTD; ISO from OMIM; ISO from ClinVar PMID:25741868

Disease: Spondylo-Megaepiphyseal-Metaphyseal Dysplasia
Spondylo-megaepiphyseal-metaphyseal dysplasia is a rare autosomal recessive skeletal dysplasia characterized by disproportionate short stature with a short and stiff neck and trunk; relatively long limbs that may show flexion contractures of the distal joints; delayed and impaired ossification of the vertebral bodies and the presence of large epiphyseal ossification centers and wide growth plates in the long tubular bones; and numerous pseudoepiphyses of the short tubular bones in hands and feet. Spondylo-megaepiphyseal-metaphyseal dysplasia is caused by homozygous inactivating mutations in the NKX3-2 gene on chromosome 4p15. (OMIM)
Identifier: DOID:9008170
Synonyms: NKX3-2-RELATED CONDITION; SMMD
Parent terms: is a osteochondrodysplasia
